ZNF726P1: predicted functional interactions
Reactome functional interaction network. Organism: Homo sapiens.

- ZNF726P1 has a predicted functional interaction (classifier score) with ZNF382 (0.91).